Organism: Bacillus subtilis 168
Source: BsubCyc 2.6
This pathway was predicted computationally in this organism.

Reaction steps:
1. UDP-N-acetyl-α-D-glucosamine + phosphoenolpyruvate => UDP-N-acetyl-α-D-glucosamine-enolpyruvate + phosphate (EC 2.5.1.7)
   enzyme: UDP-N-acetylglucosamine 1-carboxyvinyltransferase, encoded by murAB (BSU37100), murAA (BSU36760)
2. H+ + NADPH + UDP-N-acetyl-α-D-glucosamine-enolpyruvate => NADP+ + UDP-N-α-D-acetylmuramate (EC 1.3.1.98)
   enzyme: UDP-N-acetylenolpyruvoylglucosamine reductase, encoded by murB (BSU15230)
3. L-alanine + UDP-N-α-D-acetylmuramate + ATP => H+ + UDP-N-acetylmuramoyl-L-alanine + phosphate + ADP (EC 6.3.2.8)
   enzyme: UDP-N-acetyl muramate-alanine ligase, encoded by murC (BSU29790)
4. L-glutamate => D-glutamate (EC 5.1.1.3)
   enzyme: glutamate racemase, encoded by yrpC (BSU26810), racE (BSU28390)
5. UDP-N-acetylmuramoyl-L-alanine + D-glutamate + ATP => H+ + UDP-N-acetylmuramoyl-L-alanyl--D-glutamate + phosphate + ADP (EC 6.3.2.9)
   enzyme: UDP-N-acetylmuramoylalanyl-D-glutamate ligase, encoded by murD (BSU15200)
   follows step 3
6. UDP-N-acetylmuramoyl-L-alanyl--D-glutamate + an L-lysine or meso-2,6-diaminoheptanedioate + ATP + H+ => a UDP-N-acetylmuramoyl-tripeptide + phosphate + ADP (EC 6.3.2.13)
   enzyme: UDP-N-acetylmuramoylalanyl-D-glutamate-2, 6-diaminopimelate ligase, encoded by murE (BSU15180)
7. 2 D-alanine + ATP => H+ + D-alanyl-D-alanine + phosphate + ADP (EC 6.3.2.4)
   enzyme: D-alanyl-D-alanine ligase A, encoded by ddl (BSU04560)
8. a UDP-N-acetylmuramoyl-tripeptide + D-alanyl-D-alanine + ATP => a UDP-N-acetylmuramoyl-pentapeptide + phosphate + ADP (EC 6.3.2.10)
   enzyme: UDP-N-acetylmuramoylalanyl-D-glutamyl-2, 6-diaminopimelate-D-alanyl-D-alanine ligase, encoded by murF (BSU04570)
   follows step 6

Genes (11): murAB, murAA, murB, murC, murI, rcmE, murD, murE, ddlA, murF, racX

The pathway described above is: UDP-N-acetylmuramoyl-pentapeptide biosynthesis I (generic)

Identifier: PWY-6384
Pathway class: UDP-N-Acetylmuramoyl-Pentapeptide Biosynthesis
Linked pathways: L-alanine -> alanine biosynthesis I; L-glutamate -> ammonia assimilation cycle III; D-alanine -> alanine biosynthesis I; UDP-N-acetyl-α-D-glucosamine -> UDP-N-acetyl-D-glucosamine biosynthesis I
Evidence: computational
